Tyrosine, Tryptophan, and Phenylalanine Metabolism in Crenotalea thermophila DSM 14807
Subsystem of EMBL GEMs Crenotalea thermophila DSM 14807, a genome-scale metabolic model of Crenotalea thermophila DSM 14807. It holds 19 reactions and 19 genes.
The model file names no subsystems; reactions are grouped by the subsystem or pathway that their identifiers have in BiGG, VMH, KEGG or MetaCyc, so a group may be only a fragment of its pathway.

reaction | equation | compartment | EC | gene rule | PMID
3-deoxy-D-arabino-heptulosonate 7-phosphate synthetase | D-Erythrose 4-phosphate + H2O + Phosphoenolpyruvate → 2-Dehydro-3-deoxy-D-arabino-heptonate 7-phosphate + Phosphate | cytosol | 2.5.1.54 | WP_092456373.1 | -
3-dehydroquinate synthase | 2-Dehydro-3-deoxy-D-arabino-heptonate 7-phosphate → 3-Dehydroquinate + Phosphate | cytosol | 4.2.3.4 | WP_092456369.1 or WP_092460588.1 | -
3-dehydroquinate dehydratase, irreversible | 3-Dehydroquinate → 3-Dehydroshikimate + H2O | cytosol | 4.2.1.10 | WP_092457114.1 or WP_092460779.1 | -
Shikimate dehydrogenase | 3-Dehydroshikimate + H+ + NADPH ⇌ NADP+ + Shikimate | cytosol | 1.1.1.282 | WP_092456670.1 | -
Shikimate kinase | ATP + Shikimate → ADP + H+ + Shikimate 5-phosphate | cytosol | 2.7.1.71 | WP_092460588.1 | -
3-phosphoshikimate 1-carboxyvinyltransferase | Phosphoenolpyruvate + Shikimate 5-phosphate ⇌ 5-O-(1-Carboxyvinyl)-3-phosphoshikimate + Phosphate | cytosol | 2.5.1.19 | WP_092456366.1 | -
Chorismate synthase | 5-O-(1-Carboxyvinyl)-3-phosphoshikimate → Chorismate + Phosphate | cytosol | 4.2.3.5 | WP_092456363.1 | -
Anthranilate synthase | Chorismate + L-Glutamine → Anthranilate + L-Glutamate + H+ + Pyruvate | cytosol | 4.1.3.27 | WP_092460060.1 or WP_092460062.1 or (WP_092460061.1 and WP_092460062.1) | -
Anthranilate phosphoribosyltransferase | Anthranilate + 5-Phospho-alpha-D-ribose 1-diphosphate → Diphosphate + N-(5-Phospho-D-ribosyl)anthranilate | cytosol | 2.4.2.18 | WP_092460060.1 or WP_092460062.1 | -
Phosphoribosylanthranilate isomerase (irreversible) | N-(5-Phospho-D-ribosyl)anthranilate → 1-(2-Carboxyphenylamino)-1-deoxy-D-ribulose 5-phosphate | cytosol | 5.3.1.24 | WP_092460059.1 | -
Indole-3-glycerol-phosphate synthase | 1-(2-Carboxyphenylamino)-1-deoxy-D-ribulose 5-phosphate + H+ → C'-(3-Indolyl)-glycerol 3-phosphate + CO2 + H2O | cytosol | 4.1.1.48 | WP_092460998.1 | -
Tryptophan synthase (indoleglycerol phosphate) | C'-(3-Indolyl)-glycerol 3-phosphate + L-Serine → Glyceraldehyde 3-phosphate + H2O + L-Tryptophan | cytosol | 4.2.1.20 | WP_092460057.1 or (WP_092460057.1 and WP_092460058.1) | -
Tryptophan synthase (indoleglycerol phosphate) | C'-(3-Indolyl)-glycerol 3-phosphate → Glyceraldehyde 3-phosphate + Indole | cytosol | 4.2.1.20 | WP_092460057.1 | -
Tryptophan synthase (indole) | Indole + L-Serine → H2O + L-Tryptophan | cytosol | 4.2.1.20 | WP_092460058.1 | -
Phenylalanine transaminase | 2-Oxoglutarate + L-Phenylalanine ⇌ L-Glutamate + Phenylpyruvate | cytosol | 2.6.1.9 | WP_092456255.1 or WP_092456379.1 | -
Tyrosine transaminase | 2-Oxoglutarate + L-Tyrosine ⇌ 3-(4-Hydroxyphenyl)pyruvate + L-Glutamate | cytosol | 2.6.1.1, 2.6.1.5, 2.6.1.57 | WP_092456255.1 or WP_092456379.1 | -
Chorismate mutase | Chorismate → Prephenate | cytosol | 5.4.99.5 | WP_092456373.1 or WP_092456382.1 | -
Prephenate dehydrogenase | NAD+ + Prephenate → 3-(4-Hydroxyphenyl)pyruvate + CO2 + NADH | cytosol | 1.3.1.12 | WP_092456376.1 | -
Prephenate dehydratase | H+ + Prephenate → CO2 + H2O + Phenylpyruvate | cytosol | 4.2.1.91 | WP_092456382.1 | -

Genes: WP_092460060.1, WP_092460062.1, WP_092460061.1, WP_092456373.1, WP_092456382.1, WP_092456363.1, WP_092456369.1, WP_092460588.1, WP_092457114.1, WP_092460779.1, WP_092460998.1, WP_092456255.1, WP_092456379.1, WP_092456376.1, WP_092460059.1, WP_092456366.1, WP_092456670.1, WP_092460057.1, WP_092460058.1